# Carotenoid biosynthesis - Corynebacterium simulans
KEGG pathway csp00906
Organism: Corynebacterium simulans (Prokaryotes > Bacteria > Actinomycetota > Corynebacterium)
The steps and any description are KEGG's general ones. This genome's genes are matched to them by orthology.
Class: Metabolism > Metabolism of terpenoids and polyketides

Reactions:
  Geranylgeranyl diphosphate => Prephytoene diphosphate. 2 Geranylgeranyl diphosphate <=> Diphosphate + Prephytoene diphosphate (R02065, EC 2.5.1.32). Catalysed by 15-cis-phytoene synthase: WM42_1947.
  Prephytoene diphosphate => 15-cis-Phytoene. Prephytoene diphosphate <=> Diphosphate + 15-cis-Phytoene (R04218, EC 2.5.1.32). Catalysed by 15-cis-phytoene synthase: WM42_1947.
  Prephytoene diphosphate => 15-cis-Phytoene. Prephytoene diphosphate <=> all-trans-Phytoene + Diphosphate (R07270, EC 2.5.1.32). Catalysed by 15-cis-phytoene synthase: WM42_1947.
